NADH dehydrogenase in Leptodesmis sichuanensis A121

Genome GCF_021379005.1 (Cyanobacteriota); 14 of 15 orthologous groups present.

- NuoB, NADH:ubiquinone oxidoreductase 20 kD subunit (chain B) or related Fe-S oxidoreductase (COG0377; EC 7.1.1.2): KIK02_RS01480 (WP_233745859.1, 236 aa)
  a ubiquinone + NADH + 5 H(+)(in) = a ubiquinol + NAD(+) + 4 H(+)(out)
- NuoD, NADH:ubiquinone oxidoreductase 49 kD subunit (chain D) (COG0649; EC 7.1.1.2): KIK02_RS02935 (WP_233746361.1, 394 aa)
  a ubiquinone + NADH + 5 H(+)(in) = a ubiquinol + NAD(+) + 4 H(+)(out)
- NuoK, NADH:ubiquinone oxidoreductase subunit 11 or 4L (chain K) (COG0713; EC 7.1.1.2): KIK02_RS20090 (WP_233744316.1, 101 aa)
  a ubiquinone + NADH + 5 H(+)(in) = a ubiquinol + NAD(+) + 4 H(+)(out)
- NuoA, NADH:ubiquinone oxidoreductase subunit 3 (chain A) (COG0838; EC 7.1.1.2): KIK02_RS01485 (WP_233745863.1, 120 aa)
  a ubiquinone + NADH + 5 H(+)(in) = a ubiquinol + NAD(+) + 4 H(+)(out)
- NuoJ, NADH:ubiquinone oxidoreductase subunit 6 (chain J) (COG0839; EC 7.1.1.2): KIK02_RS20095 (WP_233744317.1, 204 aa)
  a ubiquinone + NADH + 5 H(+)(in) = a ubiquinol + NAD(+) + 4 H(+)(out)
- NuoC, NADH:ubiquinone oxidoreductase 27 kD subunit (chain C) (COG0852; EC 7.1.1.2): KIK02_RS01475 (WP_273545935.1, 174 aa)
  a ubiquinone + NADH + 5 H(+)(in) = a ubiquinol + NAD(+) + 4 H(+)(out)
- NuoH, NADH:ubiquinone oxidoreductase subunit 1 (chain H) (COG1005; EC 7.1.1.2): KIK02_RS20105 (WP_233744318.1, 372 aa)
  a ubiquinone + NADH + 5 H(+)(in) = a ubiquinol + NAD(+) + 4 H(+)(out)
- NuoN, NADH:ubiquinone oxidoreductase subunit 2 (chain N) (COG1007; EC 7.1.1.2): KIK02_RS13430 (WP_233743125.1, 527 aa)
  a ubiquinone + NADH + 5 H(+)(in) = a ubiquinol + NAD(+) + 4 H(+)(out)
- NuoM, NADH:ubiquinone oxidoreductase subunit 4 (chain M) (COG1008; EC 7.1.1.2): KIK02_RS04885 (WP_233749037.1, 560 aa), KIK02_RS09095 (WP_233748282.1, 535 aa), KIK02_RS12520 (WP_233742951.1, 535 aa), KIK02_RS21120 (WP_233744493.1, 506 aa), KIK02_RS22870 (WP_233744811.1, 510 aa)
  a ubiquinone + NADH + 5 H(+)(in) = a ubiquinol + NAD(+) + 4 H(+)(out)
- NuoL, Membrane H+-translocase/NADH:ubiquinone oxidoreductase subunit 5 (chain L)/Multisubunit Na+/H+ antiporter, MnhA subunit (COG1009; EC 7.1.1.2): KIK02_RS09090 (WP_233748281.1, 700 aa), KIK02_RS21115 (WP_233744492.1, 615 aa), KIK02_RS22865 (WP_233744810.1, 629 aa)
  a ubiquinone + NADH + 5 H(+)(in) = a ubiquinol + NAD(+) + 4 H(+)(out)
- NuoG, NADH dehydrogenase/NADH:ubiquinone oxidoreductase 75 kD subunit (chain G) (COG1034; EC 7.1.1.2): KIK02_RS11955 (WP_233748777.1, 238 aa)
  a ubiquinone + NADH + 5 H(+)(in) = a ubiquinol + NAD(+) + 4 H(+)(out)
- NuoI, Formate hydrogenlyase subunit 6/NADH:ubiquinone oxidoreductase 23 kD subunit (chain I) (COG1143; EC 7.1.1.2): KIK02_RS08710 (WP_233748211.1, 134 aa), KIK02_RS20100 (WP_233748966.1, 194 aa), KIK02_RS21260 (WP_233744518.1, 75 aa), KIK02_RS24450 (WP_233745101.1, 129 aa)
  a ubiquinone + NADH + 5 H(+)(in) = a ubiquinol + NAD(+) + 4 H(+)(out)
- NuoF, NADH:ubiquinone oxidoreductase, NADH-binding 51 kD subunit (chain F) (COG1894; EC 7.1.1.2): KIK02_RS11950 (WP_233748776.1, 546 aa)
  a ubiquinone + NADH + 5 H(+)(in) = a ubiquinol + NAD(+) + 4 H(+)(out)
- NuoE, NADH:ubiquinone oxidoreductase 24 kD subunit (chain E) (COG1905; EC 7.1.1.2): KIK02_RS04130 (WP_233747119.1, 204 aa), KIK02_RS11945 (WP_233748775.1, 176 aa), KIK02_RS11950 (WP_233748776.1, 546 aa), KIK02_RS11980 (WP_233748782.1, 90 aa)
  a ubiquinone + NADH + 5 H(+)(in) = a ubiquinol + NAD(+) + 4 H(+)(out)
Not found in this genome: NDUFA12 (COG3761)
